Organism: Eucalyptus grandis
Source: MapMan bin assignment (PLAZA 5.0)

Genes assigned to this bin (6):
- LOC104422222 (probable protein phosphatase 2C 40)
- LOC104426163 (probable protein phosphatase 2C 40)
- LOC104426471 (probable protein phosphatase 2C 4)
- LOC104432739 (probable protein phosphatase 2C 23)
- LOC104434217 (protein phosphatase 2C 32)
- LOC104442006 (protein phosphatase 2C 29)

MapMan bin: Protein modification > phosphorylation > protein serine/threonine phosphatase superfamily > PPM/PP2C Mn/Mg-dependent phosphatase families > clade C phosphatase
Identifier: 18.4.25.2.3
Parent bin: Protein modification > phosphorylation > protein serine/threonine phosphatase superfamily > PPM/PP2C Mn/Mg-dependent phosphatase families
